# Protein homeostasis > autophagy > initiation complex > kinase component ATG1

Organism: Davidia involucrata
Source: MapMan bin assignment (PLAZA 5.0)

Genes assigned to this bin (6):
- Dinv35552
- Dinv34263
- Dinv18496
- Dinv37130
- Dinv32653
- Dinv35551

Identifier: 19.3.1.1
Parent bin: Protein homeostasis > autophagy > initiation complex
